One subsystem of KBase model GCF_000011105.1, a genome-scale metabolic model of Pyrococcus horikoshii OT3: 10 reactions and 5 genes.
The model file names no subsystems; reactions are grouped by the subsystem or pathway that their identifiers have in BiGG, VMH, KEGG or MetaCyc, so a group may be only a fragment of its pathway.

1. L-2-Aminoadipate:2-oxoglutarate aminotransferase, EC 2.6.1.39
   2-Oxoglutarate + L-2-Aminoadipate ⇌ L-Glutamate + 2-Oxoadipate  (cytosol)
   Genes: PH_RS03615
   KEGG R01939

2. rxn03012, EC 3.5.99.-
   L-2-Amino-6-oxopimelate → H2O + H+ + tetrahydrodipicolinate  (cytosol)
   KEGG R04336

3. Homoisocitrate hydro-lyase, EC 4.2.1.114, 4.2.1.36
   Homoisocitrate ⇌ H2O + cis-Homoaconitate  (cytosol)
   Genes: PH_RS08125 or PH_RS08130
   KEGG R04371

4. 2-Hydroxybutane-1,2,4-tricarboxylate hydro-lyase, EC 4.2.1.114
   Homocitrate ⇌ H2O + cis-Homoaconitate  (cytosol)
   Genes: PH_RS08125 or PH_RS08130
   KEGG R03444

5. acetyl-CoA:2-oxoglutarate C-acetyltransferase (thioester-hydrolysing, carboxymethyl forming), EC 2.3.3.14, 4.1.3.21
   H2O + Acetyl-CoA + 2-Oxoglutarate → CoA + H+ + Homocitrate  (cytosol)
   Genes: lysS [PH_RS08135]
   KEGG R00271

6. N-Succinyl-LL-2,6-diaminoheptanedioate amidohydrolase, EC 3.5.1.18
   H2O + N-Succinyl-L-2,6-diaminopimelate ⇌ Succinate + LL-2,6-Diaminopimelate  (cytosol)
   Genes: PH_RS05415
   KEGG R02734

7. UDP-N-acetylmuramoyl-L-alanyl-D-glutamate:(L)-meso-2,6-diaminoheptanedioate gamma-ligase (ADP-forming), EC 6.3.2.13
   ATP + meso-2,6-Diaminopimelate + UDP-N-acetylmuramoyl-L-alanyl-D-glutamate → ADP + Phosphate + H+ + UDP-N-acetylmuramoyl-L-alanyl-D-gamma-glutamyl-meso-2-6-diaminopimelate  (cytosol)
   KEGG R02788

8. UDP-N-acetylmuramoyl-L-alanyl-D-glutamyl-meso-2,6-diaminoheptanedioate:D-alanyl-D-alanine ligase(ADP-forming), EC 6.3.2.10, 6.3.2.15
   ATP + Ala-Ala + UDP-N-acetylmuramoyl-L-alanyl-D-gamma-glutamyl-meso-2-6-diaminopimelate → ADP + Phosphate + H+ + UDP-N-acetylmuramoyl-L-alanyl-D-glutamyl-6-carboxy-L-lysyl-D-alanyl- D-alanine  (cytosol)
   KEGG R04617

9. 2,3,4,5-Tetrahydrodipicolinate:NADP+ oxidoreductase, EC 1.3.1.26
   NADPH + H+ + Dihydrodipicolinate → NADP + tetrahydrodipicolinate  (cytosol)
   KEGG R04199

10. meso-2,6-diaminoheptanedioate carboxy-lyase (L-lysine-forming), EC 4.1.1.20
   H+ + meso-2,6-Diaminopimelate → CO2 + L-Lysine  (cytosol)
   KEGG R00451

Subsystem: Lysine biosynthesis